A KEGG organism pathway
Organism: Curtobacterium aetherium (Prokaryotes > Bacteria > Actinomycetota > Curtobacterium)
Genes are placed on KEGG's reference pathway by orthology. The organism may not use every step.
Only part of this genome's gene assignments is listed here.

Genes:
KM842_11185: DUF4981 domain-containing protein [K01190; EC 3.2.1.23]
KM842_08265: alpha-mannosidase [K01191; EC 3.2.1.24]
KM842_15005: alpha-mannosidase [K01191; EC 3.2.1.24]

Name of this pathway: Other glycan degradation - Curtobacterium aetherium
KEGG pathway cuf00511
Class: Metabolism > Glycan biosynthesis and metabolism
